Purine catabolism in Streptococcus salivarius DSM 20560
Subsystem of AGORA2 Streptococcus salivarius DSM 20560, a genome-scale metabolic model of Streptococcus salivarius DSM 20560, version 2.01. It holds 9 reactions and 8 genes.

1. 5aizc decarboxylase (5AIZCDC), EC 4.1.1.21
   5-amino-1-(5-phospho-D-ribosyl)imidazole-4-carboxylate + H+ → 5-amino-1-(5-phospho-D-ribosyl)imidazole + CO2  (cytosol)
   Genes: (BUB10_RS09960 and BUB10_RS09955) or BUB10_RS09960 or BUB10_RS09955
   MetaNetX MNXR81638

2. Adenosine Deaminase (ADA), EC 3.5.4.4
   Adenosine + H2O + H+ → Inosine + Ammonium  (cytosol)
   Genes: BUB10_RS00920
   Rhea 24411; KEGG R01560; MetaNetX MNXR95432

3. Purine-Nucleoside Phosphorylase (Inosine) (PUNP5), EC 2.4.2.1, 2.4.2.15
   Inosine + phosphate ⇌ Hypoxanthine + alpha-D-Ribose 1-phosphate  (cytosol)
   Genes: BUB10_RS02030 or BUB10_RS02010
   Rhea 27649; KEGG R01863; MetaNetX MNXR103347

4. Purine-Nucleoside Phosphorylase (Deoxyinosine) (PUNP6), EC 2.4.2.1, 2.4.2.4
   Deoxyinosine + phosphate ⇌ 2-Deoxy-D-ribose 1-phosphate + Hypoxanthine  (cytosol)
   Genes: BUB10_RS02030 or BUB10_RS02010
   Rhea 27753; KEGG R02748; MetaNetX MNXR103348

5. Purine-Nucleoside Phosphorylase (Deoxyadenosine) (PUNP2), EC 2.4.2.1
   2-deoxyadenosine + phosphate ⇌ 2-Deoxy-D-ribose 1-phosphate + Adenine  (cytosol)
   Genes: BUB10_RS02010 or BUB10_RS02030
   Rhea 27745; KEGG R02557; MetaNetX MNXR103344

6. Purine-Nucleoside Phosphorylase (Deoxyguanosine) (PUNP4), EC 2.4.2.1, 2.4.2.4
   Deoxyguanosine + phosphate ⇌ 2-Deoxy-D-ribose 1-phosphate + Guanine  (cytosol)
   Genes: BUB10_RS02030 or BUB10_RS02010
   Rhea 27741; KEGG R01969; MetaNetX MNXR103346

7. Purine-Nucleoside Phosphorylase (Guanosine) (PUNP3), EC 2.4.2.1, 2.4.2.15
   Guanosine + phosphate ⇌ Guanine + alpha-D-Ribose 1-phosphate  (cytosol)
   Genes: BUB10_RS02010 or BUB10_RS02030
   Rhea 13236; KEGG R02147; MetaNetX MNXR103345

8. 5-Nucleotidase (IMP) (NTD11), EC 3.1.3.5, 3.1.3.99
   H2O + IMP → Inosine + phosphate  (cytosol)
   Genes: BUB10_RS01600
   Rhea 27721; KEGG R01126; MetaNetX MNXR102030

9. xanthine phosphoribosyltransferase (XPPT), EC 2.4.2.22, 2.4.2.8
   5-Phospho-alpha-D-ribose 1-diphosphate + Xanthine → Diphosphate + Xanthosine 5-phosphate  (cytosol)
   Genes: BUB10_RS06390 or BUB10_RS00520
   KEGG R02142; MetaNetX MNXR105243

Genes: BUB10_RS09960, BUB10_RS09955, BUB10_RS00920, BUB10_RS01600, BUB10_RS02010, BUB10_RS02030, BUB10_RS06390, BUB10_RS00520